Organism: Aquicoccus porphyridii. Proteins placed by automatic annotation (unreviewed entries).

Sub-pathway: phosphatidylethanolamine from CDP-diacylglycerol
Step 2 of 2: phosphatidylserine decarboxylase (EC 4.1.1.65). Genes: psd (FLO80_11675, A0A5A9ZCA8)
  a 1,2-diacyl-sn-glycero-3-phospho-L-serine + H(+) = a 1,2-diacyl-sn-glycero-3-phosphoethanolamine + CO2 [RHEA:20828]

Pathway: phosphatidylethanolamine biosynthesis (phospholipid metabolism) in Aquicoccus porphyridii.
